Organism: Eragrostis tef
Source: PlantRegMap
Method: promoter scan with the factor's binding motif, no further support

Genes with the motif in their promoter (280):
maker-scaffold9480-snap-gene-0.27, maker-scaffold1142-augustus-gene-0.38, maker-scaffold803-augustus-gene-0.33, snap_masked-scaffold2707-abinit-gene-0.15, maker-scaffold6048-snap-gene-1.41, snap_masked-C8531515-abinit-gene-0.1, maker-scaffold3788-augustus-gene-0.31, maker-scaffold19448-snap-gene-0.3, maker-C8409059-snap-gene-0.1, maker-scaffold3973-augustus-gene-1.35, maker-scaffold105-augustus-gene-6.34, maker-scaffold110-snap-gene-0.27, maker-scaffold3790-augustus-gene-0.29, snap_masked-scaffold1022-abinit-gene-1.23, maker-scaffold2776-snap-gene-0.33, augustus_masked-scaffold1710-abinit-gene-0.1, maker-scaffold1962-augustus-gene-0.34, maker-scaffold565-augustus-gene-0.31, snap_masked-scaffold1182-abinit-gene-0.13, maker-scaffold5040-augustus-gene-0.25, maker-scaffold10288-augustus-gene-0.22, maker-scaffold8589-augustus-gene-1.15, maker-scaffold8324-snap-gene-0.26, maker-scaffold4426-snap-gene-0.24, maker-scaffold233-snap-gene-1.33,
maker-scaffold932-snap-gene-0.40, maker-scaffold468-snap-gene-0.34, maker-scaffold5350-augustus-gene-0.48, maker-scaffold2390-augustus-gene-0.16, maker-scaffold2444-augustus-gene-1.37, maker-scaffold1542-snap-gene-0.28, augustus_masked-scaffold4508-abinit-gene-0.10, maker-scaffold3367-augustus-gene-0.3, maker-scaffold3096-snap-gene-1.68, maker-scaffold19113-augustus-gene-0.9, augustus_masked-scaffold1419-abinit-gene-0.2, maker-scaffold1976-augustus-gene-1.29, maker-scaffold633-snap-gene-2.29, maker-scaffold11982-augustus-gene-0.19, maker-scaffold2176-snap-gene-2.13, maker-scaffold8371-snap-gene-0.29, maker-scaffold2868-snap-gene-1.55, augustus_masked-scaffold982-abinit-gene-0.5, maker-scaffold1152-snap-gene-0.35, maker-scaffold4546-snap-gene-0.43, maker-scaffold16813-snap-gene-0.12, maker-scaffold5002-snap-gene-0.44, maker-scaffold10845-snap-gene-0.21, maker-scaffold6351-snap-gene-0.50, maker-scaffold4103-augustus-gene-2.43,
snap_masked-scaffold1669-abinit-gene-0.10, maker-scaffold2428-augustus-gene-0.42, maker-scaffold3790-snap-gene-0.34, maker-scaffold7158-snap-gene-0.48, maker-scaffold3678-snap-gene-0.32, maker-scaffold357-snap-gene-0.44, maker-scaffold3727-snap-gene-0.49, maker-scaffold6852-augustus-gene-0.27, maker-scaffold419-augustus-gene-0.31, maker-scaffold2483-snap-gene-0.44, maker-scaffold6167-augustus-gene-1.20, maker-scaffold66-snap-gene-0.17, maker-scaffold11414-snap-gene-0.9, maker-scaffold9896-snap-gene-0.37, maker-scaffold4672-augustus-gene-0.35, maker-scaffold10077-augustus-gene-0.23, augustus_masked-scaffold5236-abinit-gene-0.2, maker-scaffold8451-snap-gene-0.34, snap_masked-scaffold4798-abinit-gene-0.25, maker-scaffold263-snap-gene-0.55, maker-scaffold2718-augustus-gene-0.26, augustus_masked-scaffold6468-abinit-gene-0.8, maker-scaffold1033-augustus-gene-0.29, maker-scaffold7126-augustus-gene-0.42, maker-scaffold676-snap-gene-0.55,
maker-scaffold3548-augustus-gene-1.52, maker-scaffold3842-augustus-gene-1.22, maker-scaffold1419-snap-gene-0.36, maker-scaffold5093-snap-gene-0.25, augustus_masked-scaffold628-abinit-gene-1.5, maker-scaffold14907-snap-gene-0.6, maker-scaffold142-snap-gene-0.27, maker-scaffold7496-augustus-gene-0.11, snap_masked-scaffold2904-abinit-gene-0.34, maker-scaffold8810-augustus-gene-1.9, maker-scaffold11836-snap-gene-0.49, maker-scaffold236-augustus-gene-0.11, maker-scaffold5831-augustus-gene-0.34, maker-scaffold914-augustus-gene-2.25, maker-scaffold5181-augustus-gene-1.21, maker-scaffold2780-snap-gene-0.48, augustus_masked-scaffold3820-abinit-gene-0.0, maker-scaffold620-augustus-gene-0.22, snap_masked-scaffold1039-abinit-gene-0.31, maker-scaffold2910-augustus-gene-0.29, maker-scaffold115-snap-gene-1.54, maker-scaffold3667-augustus-gene-0.13, maker-scaffold3929-snap-gene-0.32, maker-scaffold5350-augustus-gene-0.43, maker-scaffold1960-augustus-gene-2.18,
augustus_masked-scaffold7880-abinit-gene-1.0, maker-scaffold2224-snap-gene-1.79, maker-scaffold4805-snap-gene-0.49, maker-scaffold3291-snap-gene-0.37, maker-scaffold13660-snap-gene-0.9, maker-scaffold10266-snap-gene-0.15, maker-scaffold4784-snap-gene-0.36, maker-scaffold5814-snap-gene-0.26, maker-scaffold2204-augustus-gene-0.33, maker-scaffold5499-snap-gene-0.36, maker-scaffold6624-augustus-gene-0.19, maker-scaffold2868-augustus-gene-2.22, maker-scaffold226-snap-gene-0.48, maker-scaffold2037-snap-gene-0.44, maker-scaffold204-snap-gene-1.25, maker-scaffold1225-snap-gene-0.30, maker-scaffold423-augustus-gene-0.36, maker-scaffold1304-snap-gene-1.61, maker-scaffold4590-snap-gene-0.34, maker-scaffold651-augustus-gene-0.36, maker-scaffold7401-snap-gene-0.42, maker-scaffold10605-augustus-gene-0.22, maker-scaffold786-augustus-gene-0.32, augustus_masked-scaffold1915-abinit-gene-2.1, maker-scaffold3305-augustus-gene-0.21,
maker-scaffold5225-snap-gene-0.26, maker-scaffold502-augustus-gene-0.32, snap_masked-scaffold1483-abinit-gene-1.12, maker-scaffold1028-snap-gene-0.43, maker-scaffold5600-augustus-gene-1.42, maker-scaffold3774-augustus-gene-2.38, maker-scaffold942-snap-gene-2.41, maker-scaffold217-augustus-gene-2.37, maker-scaffold11367-augustus-gene-0.34, maker-scaffold1464-snap-gene-0.56, augustus_masked-scaffold246-abinit-gene-0.8, maker-scaffold3064-snap-gene-0.23, maker-scaffold489-augustus-gene-1.58, maker-scaffold4420-augustus-gene-0.26, maker-scaffold7922-snap-gene-0.51, snap_masked-scaffold8048-abinit-gene-0.15, maker-scaffold1017-snap-gene-0.30, maker-scaffold2244-snap-gene-2.40, maker-scaffold1400-snap-gene-0.41, augustus_masked-scaffold405-abinit-gene-0.3, maker-scaffold3685-augustus-gene-1.48, maker-scaffold1628-augustus-gene-0.18, maker-scaffold467-augustus-gene-1.25, maker-scaffold13768-augustus-gene-0.4, maker-scaffold3312-snap-gene-1.33,
maker-scaffold4494-snap-gene-0.16, maker-scaffold4056-augustus-gene-1.41, maker-scaffold7658-snap-gene-0.27, maker-scaffold661-snap-gene-2.39, maker-scaffold1524-snap-gene-0.39, maker-scaffold3729-augustus-gene-0.28, maker-scaffold4243-snap-gene-0.18, maker-scaffold1023-snap-gene-0.46, snap_masked-scaffold1585-abinit-gene-1.37, maker-scaffold105-snap-gene-5.71, maker-scaffold826-augustus-gene-0.32, maker-scaffold2698-augustus-gene-0.32, maker-scaffold616-snap-gene-2.61, maker-scaffold2788-augustus-gene-4.7, maker-scaffold10783-augustus-gene-0.22, snap_masked-scaffold6255-abinit-gene-1.19, maker-scaffold8753-snap-gene-0.37, maker-scaffold5892-augustus-gene-0.18, augustus_masked-scaffold1236-abinit-gene-0.3, maker-scaffold6642-augustus-gene-0.29, augustus_masked-scaffold3482-abinit-gene-0.7, maker-scaffold6034-augustus-gene-0.16, maker-scaffold3818-augustus-gene-0.29, maker-scaffold3054-snap-gene-0.42, maker-scaffold3223-snap-gene-2.62,
augustus_masked-scaffold3099-abinit-gene-1.5, maker-scaffold47-snap-gene-1.38, snap_masked-scaffold8839-abinit-gene-0.14, maker-scaffold2464-augustus-gene-0.30, maker-scaffold4399-snap-gene-0.40, maker-scaffold7154-snap-gene-0.19, augustus_masked-scaffold2871-abinit-gene-2.0, maker-scaffold7094-snap-gene-0.11, maker-scaffold10560-augustus-gene-1.19, maker-scaffold82-snap-gene-2.40, snap_masked-scaffold2532-abinit-gene-0.12, maker-scaffold15326-augustus-gene-0.22, maker-scaffold6881-snap-gene-0.28, augustus_masked-scaffold2380-abinit-gene-0.9, maker-scaffold12872-augustus-gene-0.20, maker-scaffold4919-snap-gene-0.50, snap_masked-scaffold1067-abinit-gene-1.18, maker-scaffold13169-augustus-gene-0.10, maker-scaffold9969-snap-gene-0.6, maker-scaffold585-augustus-gene-1.43, maker-scaffold2904-augustus-gene-0.41, maker-scaffold5489-snap-gene-0.34, maker-scaffold553-augustus-gene-2.40, maker-scaffold2923-augustus-gene-2.24, maker-scaffold555-augustus-gene-1.40,
maker-scaffold1039-augustus-gene-4.18, maker-scaffold4599-snap-gene-1.47, maker-scaffold578-augustus-gene-1.30, maker-scaffold771-snap-gene-0.4, snap_masked-scaffold1302-abinit-gene-2.27, maker-scaffold2740-snap-gene-0.21, augustus_masked-scaffold3839-abinit-gene-0.1, maker-scaffold7662-snap-gene-1.21, maker-scaffold738-augustus-gene-3.41, augustus_masked-scaffold6556-abinit-gene-0.9, snap_masked-scaffold8292-abinit-gene-0.23, maker-scaffold19629-augustus-gene-0.3, maker-scaffold3685-snap-gene-0.38, maker-scaffold9442-snap-gene-0.43, maker-scaffold490-snap-gene-0.45, maker-scaffold4566-augustus-gene-1.28, maker-scaffold3087-augustus-gene-0.40, maker-scaffold3668-augustus-gene-0.24, maker-scaffold5276-augustus-gene-0.24, maker-scaffold629-augustus-gene-1.29, snap_masked-scaffold2037-abinit-gene-0.17, maker-scaffold4779-augustus-gene-1.46, augustus_masked-scaffold813-abinit-gene-2.1, maker-scaffold9168-snap-gene-0.17, maker-scaffold2926-augustus-gene-0.44,
maker-scaffold8837-snap-gene-0.55, maker-scaffold6192-augustus-gene-1.28, maker-scaffold616-augustus-gene-2.55, maker-scaffold8257-snap-gene-0.19, maker-scaffold465-augustus-gene-0.23, maker-scaffold404-snap-gene-1.39, maker-scaffold3250-augustus-gene-0.32, snap_masked-scaffold2205-abinit-gene-1.24, maker-scaffold101-augustus-gene-0.26, maker-scaffold11450-snap-gene-0.40, maker-scaffold1848-snap-gene-0.17, maker-scaffold1363-augustus-gene-0.41, maker-scaffold7646-snap-gene-0.23, maker-scaffold4132-snap-gene-0.21, maker-scaffold718-snap-gene-0.53, maker-scaffold5147-snap-gene-0.46, augustus_masked-scaffold10498-abinit-gene-0.1, maker-scaffold526-augustus-gene-1.38, maker-scaffold12272-augustus-gene-0.2, maker-scaffold1733-snap-gene-1.25, snap_masked-scaffold10041-abinit-gene-0.11, snap_masked-scaffold1034-abinit-gene-0.27, maker-scaffold3712-snap-gene-2.42, maker-scaffold135-augustus-gene-0.22, augustus_masked-scaffold1573-abinit-gene-0.2,
maker-scaffold3714-snap-gene-1.36, augustus_masked-scaffold3506-abinit-gene-1.0, maker-scaffold762-snap-gene-1.38, maker-scaffold990-augustus-gene-0.32, maker-scaffold2814-snap-gene-1.40, maker-scaffold1119-augustus-gene-2.6, augustus_masked-scaffold9734-abinit-gene-0.1, maker-scaffold2822-snap-gene-0.41, maker-scaffold1119-snap-gene-1.37, maker-scaffold367-augustus-gene-0.34, maker-scaffold11187-snap-gene-0.20, snap_masked-scaffold3560-abinit-gene-1.13, augustus_masked-scaffold4610-abinit-gene-0.7, maker-scaffold2497-augustus-gene-0.40, snap_masked-scaffold2340-abinit-gene-0.13, snap_masked-scaffold363-abinit-gene-0.7, maker-scaffold586-augustus-gene-0.30, maker-scaffold2428-augustus-gene-1.25, maker-scaffold12356-snap-gene-0.15, maker-scaffold4209-snap-gene-0.21, maker-scaffold6852-snap-gene-0.34, maker-scaffold1362-snap-gene-1.39, maker-scaffold4686-augustus-gene-0.25, maker-scaffold1471-snap-gene-0.28, maker-scaffold1486-snap-gene-0.37,
augustus_masked-scaffold8891-abinit-gene-0.5, maker-scaffold6824-augustus-gene-0.28, maker-scaffold2167-augustus-gene-0.26, maker-scaffold5435-snap-gene-1.19, maker-scaffold5498-augustus-gene-1.30

Regulon: maker-scaffold591-augustus-gene-0.34 targets
